A KEGG organism pathway
Organism: Clostridium tyrobutyricum (Prokaryotes > Bacteria > Clostridia > Clostridium)
Projected from a reference pathway through KEGG orthologs, so not all of it need apply to this organism.

[Reactions]
5-Aminopentanoate <=> 5-Oxopentanoate. 5-Aminopentanoate + 2-Oxoglutarate <=> 5-Oxopentanoate + L-Glutamate (R02274, EC 2.6.1.48). Catalysed by 4-aminobutyrate aminotransferase / (S)-3-amino-2-methylpropionate transaminase / 5-aminovalerate transaminase: CTK_C28250, gabT (CTK_C03240).
Acetoacetyl-CoA => Acetyl-CoA. 2 Acetyl-CoA <=> CoA + Acetoacetyl-CoA (R00238, EC 2.3.1.9). Catalysed by acetyl-CoA C-acetyltransferase: thl (CTK_C01450), CTK_C22290.
Enzyme N6-(dihydrolipoyl)lysine => Enzyme N6-(lipoyl)lysine. Enzyme N6-(dihydrolipoyl)lysine + NAD+ <=> Enzyme N6-(lipoyl)lysine + NADH + H+ (R07618, EC 1.8.1.4). Catalysed by dihydrolipoyl dehydrogenase: acoL (CTK_C13140).
D-Lysine <=> 6-Amino-2-oxohexanoate. D-Lysine + 2-Oxo acid <=> 6-Amino-2-oxohexanoate + D-Amino acid (R02851, EC 2.6.1.21). Catalysed by D-alanine transaminase: dat (CTK_C03180), CTK_C13690.

This pathway is Lysine degradation - Clostridium tyrobutyricum.
KEGG pathway ctyk00310
Class: Metabolism > Amino acid metabolism
